Pathway: Base excision repair - Nocardiopsis alba
KEGG pathway nal03410
Organism: Nocardiopsis alba (Prokaryotes > Bacteria > Actinomycetota > Nocardiopsis)
Projected from a reference pathway through KEGG orthologs, so not all of it need apply to this organism.
Only part of this genome's gene assignments is listed here.
Class: Genetic Information Processing > Replication and repair

[Genes]
* B005_5453: deoxyribonuclease IV [K01151; EC 3.1.21.2]
* B005_2141: DNA-3-methyladenine glycosylase I [K01246; EC 3.2.2.20]
* B005_2981: DNA ligase (NAD+) [K01972; EC 6.5.1.2]
* polA (B005_3885): DNA polymerase I [K02335; EC 2.7.7.7]
* B005_2581: A/G-specific adenine glycosylase [K03575; EC 3.2.2.31]
* ung (B005_3999): uracil-DNA glycosylase [K03648; EC 3.2.2.27]
* B005_1775: double-stranded uracil-DNA glycosylase [K03649; EC 3.2.2.28]
* B005_0831: endonuclease VIII [K05522; EC 3.2.2.-, 4.2.99.18]
* mutM (B005_3056): formamidopyrimidine-DNA glycosylase [K10563; EC 3.2.2.23, 4.2.99.18]
* nth (B005_1847): endonuclease III [K10773; EC 3.2.2.-, 4.2.99.18]
* B005_2844: AraC family transcriptional regulator, regulatory protein of adaptative response / DNA-3-methyladenine glycosylase II [K13529; EC 3.2.2.21]
